# Nitrogen metabolism - Mesorhizobium jarvisii
KEGG pathway mjr00910
Organism: Mesorhizobium jarvisii (Prokaryotes > Bacteria > Alphaproteobacteria > Mesorhizobium)
The steps and any description are KEGG's general ones. This genome's genes are matched to them by orthology.
Class: Metabolism > Energy metabolism

[Assimilatory nitrate reduction, nitrate => ammonia (module M00531, complete in this genome)]
1. Nitrate <=> Nitrite. Nitrite + Acceptor + H2O <=> Nitrate + Reduced acceptor (R00798, EC 1.7.99.-). Catalysed by assimilatory nitrate reductase catalytic subunit: EB229_10560.
2. Nitrite => Ammonia. Ammonia + 3 NAD+ + 2 H2O <=> Nitrite + 3 NADH + 3 H+ (R00787, EC 1.7.1.4). Catalysed by nitrite reductase [NAD(P)H] small subunit: nirD (EB229_10565); nitrite reductase [NAD(P)H] large subunit: EB229_10570. Alternatively: Ammonia + 3 NADP+ + 2 H2O <=> Nitrite + 3 NADPH + 3 H+ (R00789, EC 1.7.1.4). Catalysed by nitrite reductase [NAD(P)H] small subunit: nirD; nitrite reductase [NAD(P)H] large subunit: EB229_10570.

[Further reactions]
  Nitrogen => Ammonia. 16 ATP + Nitrogen + 8 Reduced ferredoxin + 8 H+ + 16 H2O <=> 16 Orthophosphate + 16 ADP + 8 Oxidized ferredoxin + 2 Ammonia + Hydrogen (R05185, EC 1.18.6.1). Catalysed by nitrogenase molybdenum-iron protein alpha chain: nifD (EB229_33185); nitrogenase iron protein NifH: nifH (EB229_33190); nitrogenase molybdenum-iron protein beta chain: nifK (EB229_33180).
  Nitrite => Nitric oxide. Nitric oxide + H2O + Ferricytochrome c <=> Nitrite + Ferrocytochrome c + H+ (R00783, EC 1.7.2.1). Catalysed by nitrite reductase (NO-forming): nirK (EB229_16090).
  Nitrite => Nitric oxide. Nitric oxide + H2O + Oxidized azurin <=> Nitrite + Reduced azurin + H+ (R00785, EC 1.7.2.1). Catalysed by nitrite reductase (NO-forming): nirK.
  Carbamoyl phosphate => Carbamate. ATP + Carbamate <=> ADP + Carbamoyl phosphate (R01395, EC 2.7.2.2). Catalysed by carbamate kinase: arcC (EB229_15195), EB229_22215.
  Ammonia => L-Glutamine. ATP + L-Glutamate + Ammonia <=> ADP + Orthophosphate + L-Glutamine (R00253, EC 6.3.1.2). Catalysed by glutamine synthetase: EB229_01775, EB229_05655, EB229_09720, EB229_13010, glnA (EB229_23500), EB229_23515, glnT (EB229_29695), EB229_29955.
  L-Glutamate <=> Ammonia. L-Glutamate + NAD+ + H2O <=> 2-Oxoglutarate + Ammonia + NADH + H+ (R00243, EC 1.4.1.2). Catalysed by glutamate dehydrogenase: EB229_05940.
  L-Glutamate <=> Ammonia. L-Glutamate + NADP+ + H2O <=> 2-Oxoglutarate + Ammonia + NADPH + H+ (R00248, EC 1.4.1.13). Catalysed by glutamate synthase (NADPH) large chain: EB229_09890; glutamate synthase (NADPH) small chain: EB229_09895.
  L-Glutamine => L-Glutamate. 2 L-Glutamate + NADP+ <=> L-Glutamine + 2-Oxoglutarate + NADPH + H+ (R00114, EC 1.4.1.13). Catalysed by glutamate synthase (NADPH) large chain: EB229_09890; glutamate synthase (NADPH) small chain: EB229_09895.
  CO2 => HCO3-. HCO3- + H+ <=> CO2 + H2O (R10092, EC 4.2.1.1). Catalysed by carbonic anhydrase: EB229_05835; carbonic anhydrase: EB229_31380; carbonic anhydrase: EB229_24150.

[Other genes on the map]
  ntrB (EB229_10580): nitrate ABC transporter, permease protein [K15577]
  EB229_10575: ABC transporter ATP-binding protein [K15578; EC 7.3.2.4]

[Modules complete in this genome]
  Assimilatory nitrate reduction, nitrate => ammonia (M00531)
  Nitrogen fixation, nitrogen => ammonia (M00175)
